Organism: Oryza sativa Japonica Group
Source: MapMan bin assignment (MapMan store resource 541)

Genes assigned to this bin (2):
- LOC4332589 (BRCT domain-containing protein At4g02110)
- LOC_Os07g49010

MapMan bin: Cell division > DNA replication > initiation > replicated DNA checkpoint protein (TopBP1)
Identifier: 13.1.2.4
Parent bin: Cell division > DNA replication > initiation
